# Aminoacyl-tRNA biosynthesis - Stigmatella aurantiaca
KEGG pathway sur00970
Organism: Stigmatella aurantiaca (Prokaryotes > Bacteria > Myxococcota > Stigmatella)
The steps and any description are KEGG's general ones. This genome's genes are matched to them by orthology.
Class: Genetic Information Processing > Translation

Reactions
- L-Asparaginyl-tRNA(Asn) => L-Aspartyl-tRNA(Asn). L-Asparaginyl-tRNA(Asn) + L-Glutamate + Orthophosphate + ADP <=> L-Aspartyl-tRNA(Asn) + L-Glutamine + ATP + H2O (R04212, EC 6.3.5.6). Catalysed by aspartyl-tRNA(Asn)/glutamyl-tRNA(Gln) amidotransferase subunit A: gatA (STAUR_2266); aspartyl-tRNA(Asn)/glutamyl-tRNA(Gln) amidotransferase subunit B: gatB (STAUR_2267); aspartyl-tRNA(Asn)/glutamyl-tRNA(Gln) amidotransferase subunit C: gatC (STAUR_2265).
- Glutaminyl-tRNA => L-Glutamyl-tRNA(Gln). Glutaminyl-tRNA + L-Glutamate + Orthophosphate + ADP <=> L-Glutamyl-tRNA(Gln) + L-Glutamine + ATP + H2O (R03905, EC 6.3.5.7). Catalysed by aspartyl-tRNA(Asn)/glutamyl-tRNA(Gln) amidotransferase subunit A: gatA; aspartyl-tRNA(Asn)/glutamyl-tRNA(Gln) amidotransferase subunit B: gatB; aspartyl-tRNA(Asn)/glutamyl-tRNA(Gln) amidotransferase subunit C: gatC.
- L-Glutamate => L-Glutamyl-tRNA(Glu). tRNA(Glu) + L-Glutamate + ATP <=> L-Glutamyl-tRNA(Glu) + Diphosphate + AMP (R05578, EC 6.1.1.17). Catalysed by glutamyl-tRNA synthetase: STAUR_1904, gltX (STAUR_3412).

Other genes on the map
- STAUR_0466: tRNA-Ala [K14218]
- STAUR_4241: tRNA-Ala [K14218]
- STAUR_5553: tRNA-Ala [K14218]
- STAUR_6029: tRNA-Ala [K14218]
- STAUR_2705: tRNA-Arg [K14219]
- STAUR_2823: tRNA-Arg [K14219]
- STAUR_2825: tRNA-Arg [K14219]
- STAUR_4013: tRNA-Arg [K14219]
- STAUR_5638: tRNA-Arg [K14219]
- STAUR_2674: tRNA-Asn [K14220]
- STAUR_6086: tRNA-Asp [K14221]
- STAUR_5042: tRNA-Cys [K14222]
- STAUR_3410: tRNA-Gln [K14223]
- STAUR_8276: tRNA-Gln [K14223]
- STAUR_3409: tRNA-Glu [K14224]
- STAUR_3622: tRNA-Glu [K14224]
- STAUR_5024: tRNA-Gly [K14225]
- STAUR_5398: tRNA-Gly [K14225]
- STAUR_5701: tRNA-Gly [K14225]
- STAUR_2824: tRNA-His [K14226]
- STAUR_0465: tRNA-Ile [K14227]
- STAUR_5554: tRNA-Ile [K14227]
- STAUR_2831: tRNA-Leu [K14228]
- STAUR_4237: tRNA-Leu [K14228]
- STAUR_5232: tRNA-Leu [K14228]
- STAUR_5640: tRNA-Leu [K14228]
- STAUR_5819: tRNA-Leu [K14228]
- STAUR_2830: tRNA-Lys [K14229]
- STAUR_3623: tRNA-Lys [K14229]
- STAUR_4077: tRNA-Met [K14230]
- STAUR_4078: tRNA-Met [K14230]
- STAUR_4776: tRNA-Met [K14230]
- STAUR_5956: tRNA-Met [K14230]
- STAUR_7475: tRNA-Phe [K14231]
- STAUR_2822: tRNA-Pro [K14232]
- STAUR_4135: tRNA-Pro [K14232]
- STAUR_6854: tRNA-Pro [K14232]
- STAUR_2702: tRNA-Ser [K14233]
- STAUR_2703: tRNA-Ser [K14233]
- STAUR_2706: tRNA-Ser [K14233]
- STAUR_2707: tRNA-Ser [K14233]
- STAUR_4707: tRNA-Thr [K14234]
- STAUR_5023: tRNA-Thr [K14234]
- STAUR_5026: tRNA-Thr [K14234]
- STAUR_5020: tRNA-Trp [K14235]
- STAUR_5025: tRNA-Tyr [K14236]
- STAUR_4001: tRNA-Val [K14237]
- STAUR_4127: tRNA-Val [K14237]
- STAUR_6085: tRNA-Val [K14237]
